External stimuli response > temperature > sensing and signalling > transcriptional coactivator (HEMERA)
Utricularia gibba, MapMan bin assignment (PLAZA 5.0)

Identifier: 26.4.1.3
Parent bin: External stimuli response > temperature > sensing and signalling

Genes assigned to this bin (1):
- unitig_578.g16128
